Protein neddylation in Leishmania orientalis

Class: Protein modification. Proteins placed by automatic annotation (unreviewed entries).

Other members. Genes: LSCM4_08368 (A0A836I4K9)
